DUMP biosynthesis in Frigidibacter mobilis

Class: Pyrimidine metabolism. Proteins placed by automatic annotation (unreviewed entries).

Sub-pathway: dUMP from dCTP (dUTP route)
Step 2 of 2: dUTP diphosphatase (EC 3.6.1.23). Genes: dut (AKL17_0620, A0A159Z1N7)
  dUTP + H2O = dUMP + diphosphate + H(+) [RHEA:10248]
